Pathway: Glyoxylate and dicarboxylate metabolism - Cellulosilyticum sp. WCF-2
KEGG pathway cew00630
Organism: Cellulosilyticum sp. WCF-2 (Prokaryotes > Bacteria > Clostridia > Cellulosilyticum)
Projected from a reference pathway through KEGG orthologs, so not all of it need apply to this organism.
Class: Metabolism > Carbohydrate metabolism

Reactions
  2-Phosphoglycolate => Glycolate. 2-Phosphoglycolate + H2O <=> Glycolate + Orthophosphate (R01334, EC 3.1.3.18). Catalysed by phosphoglycolate phosphatase: EKH84_06790, EKH84_11675, EKH84_15905.
  Hydrogen peroxide => Oxygen. 2 Hydrogen peroxide <=> Oxygen + 2 H2O (R00009, EC 1.11.1.6). Catalysed by catalase: EKH84_03850, EKH84_16095.
  Glycine => L-Serine. 5,10-Methylenetetrahydrofolate + Glycine + H2O <=> Tetrahydrofolate + L-Serine (R00945, EC 2.1.2.1). Catalysed by glycine hydroxymethyltransferase: EKH84_09015.
  Acetyl-CoA + Oxaloacetate <=> Citrate. Citrate + CoA <=> Acetyl-CoA + H2O + Oxaloacetate (R00351, EC 2.3.3.1, 2.3.3.5). Catalysed by citrate synthase: EKH84_11295.
  Citrate <=> cis-Aconitate. Citrate <=> cis-Aconitate + H2O (R01325, EC 4.2.1.3). Catalysed by aconitate hydratase: EKH84_00220.
  cis-Aconitate <=> Isocitrate. Isocitrate <=> cis-Aconitate + H2O (R01900, EC 4.2.1.3). Catalysed by aconitate hydratase: EKH84_00220.
  L-Glutamate => L-Glutamine. ATP + L-Glutamate + Ammonia <=> ADP + Orthophosphate + L-Glutamine (R00253, EC 6.3.1.2). Catalysed by glutamine synthetase: EKH84_13145, EKH84_02705, glnA (EKH84_02740).
  D-Glycerate => 2-Phospho-D-glycerate. D-Glycerate + ATP <=> 2-Phospho-D-glycerate + ADP (R08572, EC 2.7.1.165). Catalysed by glycerate 2-kinase: EKH84_04620.
  4-Hydroxy-2-oxoglutarate <=> Pyruvate + Glyoxylate (R00470, EC 4.1.3.42). Catalysed by 2-dehydro-3-deoxyphosphogluconate aldolase / (4S)-4-hydroxy-2-oxoglutarate aldolase: EKH84_00675.
